AGORA2 Klebsiella pneumoniae ERR2221368: Reactions with no subsystem
Organism: Klebsiella pneumoniae ERR2221368
1 reaction.

- 0.0030965 10-Formyltetrahydrofolate + 0.0030965 2-Demethylmenaquinone 8 + 0.0030965 5-Methyltetrahydrofolate + 0.0030965 acyl carrier protein + 0.025011 Peptidoglycan polymer (n subunits) + 0.0030965 Adenosylcobalamin + 0.42793 L-alanine + 0.0030965 S-Adenosyl-L-methionine + 0.2467 L-arginine + 0.20083 L-asparagine + 0.20083 L-aspartate + 40.1102 ATP + 0.0030965 calcium(2+) + 0.0030965 Chloride + 0.010648 cardiolipin (tetraoctadecanoyl, n-C18:0) + 0.010648 cardiolipin (14-methyl-hexadecanoyl, anteiso-C17) + 0.010648 cardiolipin (15-methyl-hexadecanoyl, iso-C17) + 0.0030965 Coenzyme A + 0.0030965 Co2+ + 0.025011 core oligosaccharide lipid A + 0.084104 CTP + 0.0030965 Cu2+ + 0.076147 L-cysteine + 0.013591 dATP + 0.018448 dCTP + 0.018448 dGTP + DNA replication + 0.02504 dTDP-L-rhamnose + 0.013591 dTTP + 0.0030965 Flavin adenine dinucleotide oxidized + 0.0030965 Fe2+ + 0.0030965 Fe3+ + 0.21909 L-glutamine + 0.21909 L-glutamate + 0.50987 Glycine + 0.0030965 Reduced glutathione + 0.13541 GTP + 35.5403 Water + 0.079264 L-histidine + 0.2418 L-isoleucine + 0.0030965 potassium + 0.02504 KDO(2)-lipid IV(A) with laurate + 0.37539 L-leucine + 0.28544 L-lysine + 0.1278 L-methionine + 0.0030965 magnesium + 0.0030965 Mn2+ + 0.0030965 Menaquinone 8 + 0.0030965 Nicotinamide adenine dinucleotide + 0.0030965 Nicotinamide adenine dinucleotide phosphate + 0.010648 phosphatidylethanolamine (dioctadecanoyl, n-C18:0) + 0.010648 Phosphatidylethanolamine (14-methyl-hexadecanoyl, anteiso-C17) + 0.010648 Phosphatidylethanolamine (15-methyl-hexadecanoyl, iso-C17) + 0.010648 Phosphatidylglycerol (dioctadecanoyl, n-C18:0) + 0.010648 Phosphatidylglycerol (14-methyl-hexadecanoyl, anteiso-C17) + 0.010648 Phosphatidylglycerol (15-methyl-hexadecanoyl, iso-C17) + 0.15452 L-phenylalanine + 0.0030965 Protoheme + 0.18435 L-proline + Protein biosynthesis + 0.0030965 Putrescine + 0.0030965 Pyridoxal 5-phosphate + 0.0030965 Ubiquinone-8 + 0.0030965 Riboflavin + RNA transcription + 0.17946 L-serine + 0.0030965 Siroheme + 0.0030965 sulfate + 0.0030965 Spermidine + 0.0030965 5,6,7,8-Tetrahydrofolate + 0.0030965 Thiamine diphosphate + 0.21107 L-threonine + 0.047202 L-tryptophan + 0.12068 L-tyrosine + 0.025011 Undecaprenyl diphosphate + 0.090832 UTP + 0.35223 L-valine + 0.0030965 Zinc -> 0.025011 Peptidoglycan polymer (n-1 subunits) + 40 ADP + 0.0030965 apoprotein + Produced biomass + 0.0030965 Cobinamide + 0.0030965 5,6-Dimethylbenzimidazole + 40 proton + 39.9969 hydrogenphosphate + 0.4846 Diphosphate in the cytoplasm. bio1, no gene assigned.